Pantothenate and CoA biosynthesis - Xiphophorus maculatus (southern platyfish)
KEGG pathway xma00770
Organism: Xiphophorus maculatus (southern platyfish) (Eukaryotes > Animals > Fishes > other Teleostei)
The steps and any description are KEGG's general ones. This genome's genes are matched to them by orthology.
Class: Metabolism > Metabolism of cofactors and vitamins

Coenzyme A biosynthesis, pantothenate => CoA (module M00120, complete in this genome):
1. Pantothenate => D-4'-Phosphopantothenate. ATP + Pantothenate <=> ADP + D-4'-Phosphopantothenate (R03018, EC 2.7.1.33). Catalysed by type II pantothenate kinase: pank1a (102216454), pank2 (102236855).
2. D-4'-Phosphopantothenate => (R)-4'-Phosphopantothenoyl-L-cysteine. ATP + D-4'-Phosphopantothenate + L-Cysteine <=> AMP + Diphosphate + (R)-4'-Phosphopantothenoyl-L-cysteine (R04230, EC 6.3.2.51). Catalysed by phosphopantothenate---cysteine ligase (ATP): ppcs (102225955).
3. (R)-4'-Phosphopantothenoyl-L-cysteine => Pantetheine 4'-phosphate. (R)-4'-Phosphopantothenoyl-L-cysteine <=> Pantetheine 4'-phosphate + CO2 (R03269, EC 4.1.1.36). Catalysed by phosphopantothenoylcysteine decarboxylase: ppcdc (102234857).
4. Pantetheine 4'-phosphate <=> Dephospho-CoA. ATP + Pantetheine 4'-phosphate <=> Diphosphate + Dephospho-CoA (R03035, EC 2.7.7.3). Catalysed by phosphopantetheine adenylyltransferase / dephospho-CoA kinase: coasy (102228936).
5. Dephospho-CoA => CoA. ATP + Dephospho-CoA <=> ADP + CoA (R00130, EC 2.7.1.24). Catalysed by dephospho-CoA kinase: dcakd (102228674); phosphopantetheine adenylyltransferase / dephospho-CoA kinase: coasy.

Pyrimidine degradation, uracil => beta-alanine, thymine => 3-aminoisobutanoate (module M00046, complete in this genome):
1. Uracil <=> 5,6-Dihydrouracil. 5,6-Dihydrouracil + NADP+ <=> Uracil + NADPH + H+ (R00978, EC 1.3.1.2). Catalysed by dihydropyrimidine dehydrogenase (NADP+): dpydb (102231146).
2. 5,6-Dihydrouracil => 3-Ureidopropionate. 5,6-Dihydrouracil + H2O <=> 3-Ureidopropionate (R02269, EC 3.5.2.2). Catalysed by dihydropyrimidinase: dpys (102236088).
3. 3-Ureidopropionate => beta-Alanine. 3-Ureidopropionate + H2O <=> beta-Alanine + CO2 + Ammonia (R00905, EC 3.5.1.6). Catalysed by beta-ureidopropionase: upb1 (102223555).
4. New starting compound: Thymine => (R)-5,6-Dihydrothymine. (R)-5,6-Dihydrothymine + NADP+ <=> Thymine + NADPH + H+ (R01415, EC 1.3.1.2). Catalysed by dihydropyrimidine dehydrogenase (NADP+): dpydb.
5. (R)-5,6-Dihydrothymine => (R)-3-Ureidoisobutyrate. (R)-5,6-Dihydrothymine + H2O <=> (R)-3-Ureidoisobutyrate (R03055, EC 3.5.2.2). Catalysed by dihydropyrimidinase: dpys.
6. (R)-3-Ureidoisobutyrate => (R)-3-Amino-2-methylpropanoate. (R)-3-Ureidoisobutyrate + H2O <=> (R)-3-Amino-2-methylpropanoate + CO2 + Ammonia (R04666, EC 3.5.1.6). Catalysed by beta-ureidopropionase: upb1.

Further reactions:
* L-Valine <=> 3-Methyl-2-oxobutanoic acid. L-Valine + 2-Oxoglutarate <=> 3-Methyl-2-oxobutanoic acid + L-Glutamate (R01214, EC 2.6.1.42). Catalysed by branched-chain amino acid aminotransferase: bcat1 (102216575), bcat2 (102238072).
* L-Aspartate => beta-Alanine. L-Aspartate <=> beta-Alanine + CO2 (R00489, EC 4.1.1.11). Catalysed by sulfinoalanine decarboxylase / aspartate 1-decarboxylase: csad (102225138), 102231251.
* 3-Aminopropanal => beta-Alanine. 3-Aminopropanal + NAD+ + H2O <=> beta-Alanine + NADH + H+ (R00904, EC 1.2.1.3). Catalysed by aldehyde dehydrogenase (NAD+): aldh3a2b (102216705), aldh2 (102228682), 102234033, 102234291, aldh16a1 (102238394).
* Pantetheine 4'-phosphate <=> Dephospho-CoA. Dephospho-CoA + H2O <=> Pantetheine 4'-phosphate + AMP (R03036, EC 3.6.1.9). Catalysed by ectonucleotide pyrophosphatase/phosphodiesterase family member 1/3: enpp1 (102229080), 102231330.
* CoA + Apo-[acyl-carrier protein] => Acyl-carrier protein + Adenosine 3',5'-bisphosphate. CoA + Apo-[acyl-carrier protein] <=> Adenosine 3',5'-bisphosphate + Acyl-carrier protein (R01625, EC 2.7.8.-). Catalysed by 4'-phosphopantetheinyl transferase: aasdhppt (102220706).
* Pantetheine => Pantetheine 4'-phosphate. ATP + Pantetheine <=> ADP + Pantetheine 4'-phosphate (R02971, EC 2.7.1.33). Catalysed by type II pantothenate kinase: pank1a, pank2.
* N-((R)-Pantothenoyl)-L-cysteine => (R)-4'-Phosphopantothenoyl-L-cysteine. ATP + N-((R)-Pantothenoyl)-L-cysteine <=> ADP + (R)-4'-Phosphopantothenoyl-L-cysteine (R04391, EC 2.7.1.33). Catalysed by type II pantothenate kinase: pank1a, pank2.

Modules complete in this genome:
* Pyrimidine degradation, uracil => beta-alanine, thymine => 3-aminoisobutanoate (M00046)
* Coenzyme A biosynthesis, pantothenate => CoA (M00120)
